Organism: Qipengyuania pelagi. Proteins placed by automatic annotation (unreviewed entries).

Sub-pathway: GMP from XMP (L-Gln route)
Step 1 of 1: GMP synthase (glutamine-hydrolyzing) (EC 6.3.5.2). Genes: guaA (GRI47_13300, A0A844YC23)
  XMP + L-glutamine + ATP + H2O = GMP + L-glutamate + AMP + diphosphate + 2 H(+) [RHEA:11680]

Pathway: GMP biosynthesis (purine metabolism) in Qipengyuania pelagi.
